Folate biosynthesis - Desulfurobacterium thermolithotrophum
KEGG pathway dte00790
Organism: Desulfurobacterium thermolithotrophum (Prokaryotes > Bacteria > Aquificota > Desulfurobacterium)
Derived from the reference map by orthology, which does not show that the pathway is active here.
Only part of this genome's gene assignments is listed here.
Class: Metabolism > Metabolism of cofactors and vitamins

## PreQ1 biosynthesis, GTP => 7-Aminomethyl-7-deazaguanine (module M00988, complete in this genome)
1. GTP => Formamidopyrimidine nucleoside triphosphate. GTP + H2O <=> Formamidopyrimidine nucleoside triphosphate (R00428, EC 3.5.4.16). Catalysed by GTP cyclohydrolase IA: Dester_1040.
2. Formamidopyrimidine nucleoside triphosphate => 2,5-Diaminopyrimidine nucleoside triphosphate. Formamidopyrimidine nucleoside triphosphate + H2O <=> 2,5-Diaminopyrimidine nucleoside triphosphate + Formate (R05046, EC 3.5.4.16). Catalysed by GTP cyclohydrolase IA: Dester_1040.
3. 2,5-Diaminopyrimidine nucleoside triphosphate <=> 2,5-Diamino-6-(5'-triphosphoryl-3',4'-trihydroxy-2'-oxopentyl)-amino-4-oxopyrimidine (R05048, EC 3.5.4.16). Catalysed by GTP cyclohydrolase IA: Dester_1040.
4. 2,5-Diamino-6-(5'-triphosphoryl-3',4'-trihydroxy-2'-oxopentyl)-amino-4-oxopyrimidine => 7,8-Dihydroneopterin 3'-triphosphate. 7,8-Dihydroneopterin 3'-triphosphate + H2O <=> 2,5-Diamino-6-(5'-triphosphoryl-3',4'-trihydroxy-2'-oxopentyl)-amino-4-oxopyrimidine (R04639, EC 3.5.4.16). Catalysed by GTP cyclohydrolase IA: Dester_1040.
5. 7,8-Dihydroneopterin 3'-triphosphate => 6-Carboxy-5,6,7,8-tetrahydropterin. 7,8-Dihydroneopterin 3'-triphosphate + H2O <=> 6-Carboxy-5,6,7,8-tetrahydropterin + Acetaldehyde + Triphosphate (R09959, EC 4.1.2.50). Catalysed by 6-pyruvoyltetrahydropterin/6-carboxytetrahydropterin synthase: Dester_0782.
6. 6-Carboxy-5,6,7,8-tetrahydropterin => 7-Carboxy-7-carbaguanine. 6-Carboxy-5,6,7,8-tetrahydropterin <=> 7-Carboxy-7-carbaguanine + Ammonia (R10002, EC 4.3.99.3). Catalysed by 7-carboxy-7-deazaguanine synthase: Dester_0302.
7. 7-Carboxy-7-carbaguanine => 7-Cyano-7-carbaguanine. 2 ATP + Ammonia + 7-Carboxy-7-carbaguanine <=> 2 AMP + 2 Diphosphate + 7-Cyano-7-carbaguanine (R09978, EC 6.3.4.20). Catalysed by 7-cyano-7-deazaguanine synthase: Dester_1387.
8. 7-Cyano-7-carbaguanine => 7-Aminomethyl-7-carbaguanine. 7-Aminomethyl-7-carbaguanine + 2 NADP+ <=> 7-Cyano-7-carbaguanine + 2 NADPH + 2 H+ (R07605, EC 1.7.1.13). Catalysed by 7-cyano-7-deazaguanine reductase: Dester_0234.

## Further reactions
- 6-(Hydroxymethyl)-7,8-dihydropterin => 6-Hydroxymethyl-7,8-dihydropterin diphosphate. ATP + 6-(Hydroxymethyl)-7,8-dihydropterin <=> AMP + 6-Hydroxymethyl-7,8-dihydropterin diphosphate (R03503, EC 2.7.6.3). Catalysed by 2-amino-4-hydroxy-6-hydroxymethyldihydropteridine diphosphokinase: Dester_0338.
- 6-(Hydroxymethyl)-7,8-dihydropterin => Dihydropteroate. 6-(Hydroxymethyl)-7,8-dihydropterin + 4-Aminobenzoate <=> Dihydropteroate + H2O (R03066, EC 2.5.1.15). Catalysed by dihydropteroate synthase: Dester_0390.
- 6-Hydroxymethyl-7,8-dihydropterin diphosphate => Dihydropteroate. 6-Hydroxymethyl-7,8-dihydropterin diphosphate + 4-Aminobenzoate <=> Diphosphate + Dihydropteroate (R03067, EC 2.5.1.15). Catalysed by dihydropteroate synthase: Dester_0390.
- Dihydropteroate => Dihydrofolate. ATP + Dihydropteroate + L-Glutamate <=> ADP + Orthophosphate + Dihydrofolate (R02237, EC 6.3.2.12, 6.3.2.17). Catalysed by dihydrofolate synthase / folylpolyglutamate synthase: Dester_1349.
- GTP => 2,5-Diamino-6-(5-phospho-D-ribosylamino)pyrimidin-4(3H)-one. GTP + 4 H2O <=> Formate + 2,5-Diamino-6-(5-phospho-D-ribosylamino)pyrimidin-4(3H)-one + 2 Orthophosphate (R00425, EC 3.5.4.25). Catalysed by 3,4-dihydroxy 2-butanone 4-phosphate synthase / GTP cyclohydrolase II: Dester_0009.
- 7,8-Dihydroneopterin 3'-triphosphate => 6-Pyruvoyltetrahydropterin. 7,8-Dihydroneopterin 3'-triphosphate <=> 6-Pyruvoyltetrahydropterin + Triphosphate (R04286, EC 4.2.3.12). Catalysed by 6-pyruvoyltetrahydropterin/6-carboxytetrahydropterin synthase: Dester_0782.
- GTP => (8S)-3',8-Cyclo-7,8-dihydroguanosine 5'-triphosphate. GTP + S-Adenosyl-L-methionine + Reduced acceptor <=> (8S)-3',8-Cyclo-7,8-dihydroguanosine 5'-triphosphate + 5'-Deoxyadenosine + L-Methionine + Acceptor (R09394, EC 4.1.99.22). Catalysed by GTP 3',8-cyclase: Dester_0824.
- (8S)-3',8-Cyclo-7,8-dihydroguanosine 5'-triphosphate => Precursor Z. (8S)-3',8-Cyclo-7,8-dihydroguanosine 5'-triphosphate + H2O <=> Precursor Z + Diphosphate (R11372, EC 4.6.1.17). Catalysed by cyclic pyranopterin monophosphate synthase: Dester_0823.
- Adenylated molybdopterin => Molybdoenzyme molybdenum cofactor. Adenylated molybdopterin + Molybdate <=> Molybdoenzyme molybdenum cofactor + AMP + H2O (R09735, EC 2.10.1.1). Catalysed by molybdopterin molybdotransferase: Dester_0825.
- 4-(beta-D-Ribofuranosyl)aniline 5'-phosphate + 6-Hydroxymethyl-7,8-dihydropterin diphosphate => N-[(7,8-Dihydropterin-6-yl)methyl]-4-(beta-D-ribofuranosyl)aniline 5'-phosphate. 6-Hydroxymethyl-7,8-dihydropterin diphosphate + 4-(beta-D-Ribofuranosyl)aniline 5'-phosphate <=> N-[(7,8-Dihydropterin-6-yl)methyl]-4-(beta-D-ribofuranosyl)aniline 5'-phosphate + Diphosphate (R10339, EC 2.5.1.105). Catalysed by 7,8-dihydropterin-6-yl-methyl-4-(beta-D-ribofuranosyl)aminobenzene 5'-phosphate synthase: Dester_0131.
- Tetrahydrofolate <=> THF-L-glutamate. ATP + Tetrahydrofolate + L-Glutamate <=> ADP + Orthophosphate + THF-L-glutamate (R00942, EC 6.3.2.17). Catalysed by dihydrofolate synthase / folylpolyglutamate synthase: Dester_1349.
- Molybdoenzyme molybdenum cofactor => Guanylyl molybdenum cofactor. Molybdoenzyme molybdenum cofactor + GTP <=> Guanylyl molybdenum cofactor + Diphosphate (R11581, EC 2.7.7.77). Catalysed by molybdenum cofactor guanylyltransferase: Dester_0822.
- Chorismate => 4-Amino-4-deoxychorismate. Chorismate + L-Glutamine <=> 4-Amino-4-deoxychorismate + L-Glutamate (R01716, EC 2.6.1.85). Catalysed by para-aminobenzoate synthetase component I: Dester_0610.
- THF-polyglutamate <=> THF-polyglutamate. ATP + THF-polyglutamate(n) + L-Glutamate <=> ADP + Orthophosphate + THF-polyglutamate(n+1) (R04241, EC 6.3.2.17). Catalysed by dihydrofolate synthase / folylpolyglutamate synthase: Dester_1349.

## Modules complete in this genome
- PreQ1 biosynthesis, GTP => 7-Aminomethyl-7-deazaguanine (M00988)
